A KEGG organism pathway
Organism: Facklamia hominis (Prokaryotes > Bacteria > Bacilli > Facklamia)
Genes are placed on KEGG's reference pathway by orthology. The organism may not use every step.

Reaction sequence 1:
Step 1: D-Galactose <=> alpha-D-Galactose (R10619, EC 5.1.3.3). Catalysed by aldose 1-epimerase: R0V13_06960.
Step 2: alpha-D-Galactose => alpha-D-Galactose 1-phosphate. ATP + alpha-D-Galactose <=> ADP + alpha-D-Galactose 1-phosphate (R01092, EC 2.7.1.6). Catalysed by galactokinase: R0V13_06955.
Step 3: alpha-D-Galactose 1-phosphate + UDP-glucose <=> UDP-alpha-D-galactose + D-Glucose 1-phosphate. UDP-glucose + alpha-D-Galactose 1-phosphate <=> D-Glucose 1-phosphate + UDP-alpha-D-galactose (R00955, EC 2.7.7.12). Catalysed by UDPglucose--hexose-1-phosphate uridylyltransferase: galT (R0V13_06950).
Step 4: UDP-alpha-D-galactose <=> UDP-glucose. UDP-glucose <=> UDP-alpha-D-galactose (R00291, EC 5.1.3.2). Catalysed by UDP-glucose 4-epimerase: galE (R0V13_01955).

Further reactions:
* D-Tagatose 6-phosphate <=> D-Tagatose 1,6-bisphosphate. D-Tagatose 6-phosphate + ATP <=> D-Tagatose 1,6-bisphosphate + ADP (R03236, EC 2.7.1.11). Catalysed by 6-phosphofructokinase 1: R0V13_05275.
* D-Tagatose 6-phosphate <=> D-Tagatose 1,6-bisphosphate. CTP + D-Tagatose 6-phosphate <=> CDP + D-Tagatose 1,6-bisphosphate (R03237, EC 2.7.1.11). Catalysed by 6-phosphofructokinase 1: R0V13_05275.
* D-Tagatose 6-phosphate <=> D-Tagatose 1,6-bisphosphate. UTP + D-Tagatose 6-phosphate <=> UDP + D-Tagatose 1,6-bisphosphate (R03238, EC 2.7.1.11). Catalysed by 6-phosphofructokinase 1: R0V13_05275.
* D-Tagatose 6-phosphate <=> D-Tagatose 1,6-bisphosphate. ITP + D-Tagatose 6-phosphate <=> IDP + D-Tagatose 1,6-bisphosphate (R03239, EC 2.7.1.11). Catalysed by 6-phosphofructokinase 1: R0V13_05275.
* Lactose => alpha-D-Glucose + D-Galactose. Lactose + H2O <=> alpha-D-Glucose + D-Galactose (R01678, EC 3.2.1.23). Catalysed by beta-galactosidase: R0V13_08605.
* Galactan => D-Galactose. Galactan + H2O <=> D-Galactose + Galactan (R01105, EC 3.2.1.23). Catalysed by beta-galactosidase: R0V13_08605.
* D-Glucose 1-phosphate <=> UDP-glucose. UTP + D-Glucose 1-phosphate <=> Diphosphate + UDP-glucose (R00289, EC 2.7.7.9). Catalysed by UTP--glucose-1-phosphate uridylyltransferase: galU (R0V13_04960), R0V13_04965.
* D-Glucose 1-phosphate <=> alpha-D-Glucose 6-phosphate (R00959, EC 5.4.2.2). Catalysed by phosphoglucomutase: R0V13_10075.

Compounds on the reference map, across all species:
UDP-glucose; D-Glucose; UDP-alpha-D-galactose; D-Fructose 6-phosphate; Sucrose; D-Fructose; D-Glucose 1-phosphate; Glycerone phosphate; Glycerol; D-Glyceraldehyde 3-phosphate; D-Galactose; myo-Inositol; D-Mannose; Lactose; alpha-D-Glucose; alpha-D-Galactose 1-phosphate; Raffinose; D-Glyceraldehyde; alpha-D-Glucose 6-phosphate; D-Sorbitol; D-Tagatose; D-Galactonate; alpha-D-Galactose; D-Tagatose 6-phosphate; D-Galactose 6-phosphate; N-Acetyl-D-galactosamine; 2-Dehydro-3-deoxy-D-galactonate; alpha-D-Galactosyl-(1->3)-1D-myo-inositol; 2-Dehydro-3-deoxy-6-phospho-D-galactonate; Stachyose; Galactitol; D-Galactosamine; D-Galactono-1,5-lactone; D-Galactono-1,4-lactone; UDP-alpha-D-galactofuranose; D-Tagatose 1,6-bisphosphate; Lactose 6'-phosphate; Melibiitol; Epimelibiose; 3-beta-D-Galactosyl-sn-glycerol; Melibiose; D-Gal alpha 1->6D-Gal alpha 1->6D-Glucose; Galactan; Galactitol 1-phosphate; N-Acetyl-D-galactosamine 6-phosphate; D-Galactosamine 6-phosphate

Name of this pathway: Galactose metabolism - Facklamia hominis
KEGG pathway fhm00052
Class: Metabolism > Carbohydrate metabolism

Modules complete in this genome:
* Galactose degradation, Leloir pathway, galactose => alpha-D-glucose-1P (M00632)
* UDP-Gal biosynthesis, Gal => UDP-Gal (M00554)

Related pathways:
* Glycolysis / Gluconeogenesis; Pentose phosphate pathway; Pentose and glucuronate interconversions; Fructose and mannose metabolism; Amino sugar and nucleotide sugar metabolism
